Organism: Methylacidiphilum caldifontis. Proteins placed by automatic annotation (unreviewed entries).

Sub-pathway: lipid IV(A) from (3R)-3-hydroxytetradecanoyl-[acyl-carrier-protein] and UDP-N-acetyl-alpha-D-glucosamine
Step 1 of 6: acyl-[acyl-carrier-protein]--UDP-N-acetylglucosamine O-acyltransferase (EC 2.3.1.129). Genes: lpxA (A7Q10_00110, A0A4Y8PIU7)
  a (3R)-hydroxyacyl-[ACP] + UDP-N-acetyl-alpha-D-glucosamine = a UDP-3-O-[(3R)-3-hydroxyacyl]-N-acetyl-alpha-D-glucosamine + holo-[ACP] [RHEA:67812]
Step 2 of 6: UDP-3-O-acyl-N-acetylglucosamine deacetylase (EC 3.5.1.108); 3-hydroxyacyl-[acyl-carrier-protein] dehydratase (EC 4.2.1.59). Genes: fabZ (A7Q10_00115, A0A4Y8PIW7)
  a UDP-3-O-[(3R)-3-hydroxyacyl]-N-acetyl-alpha-D-glucosamine + H2O = a UDP-3-O-[(3R)-3-hydroxyacyl]-alpha-D-glucosamine + acetate [RHEA:67816]
  a (3R)-hydroxyacyl-[ACP] = a (2E)-enoyl-[ACP] + H2O [RHEA:13097]
Step 6 of 6: tetraacyldisaccharide 4'-kinase (EC 2.7.1.130). Genes: lpxK (A7Q10_09780, A0A4Y8PBX7)
  a lipid A disaccharide + ATP = a lipid IVA + ADP + H(+) [RHEA:67840]

Pathway: lipid IV(A) biosynthesis (glycolipid biosynthesis) in Methylacidiphilum caldifontis.
